# Cell wall organisation > hemicellulose > arabinogalactan > modification

Organism: Dioscorea dumetorum
Source: MapMan bin assignment (PLAZA 5.0)

Cell wall organisation > hemicellulose > arabinogalactan > modification > beta-1,3-galactosidase (GH43) (2):
DDU405G0020, DDU801G0049

Identifier: 21.2.5.2
Parent bin: Cell wall organisation > hemicellulose > arabinogalactan
Child terms with annotated genes: Cell wall organisation > hemicellulose > arabinogalactan > modification > beta-1,3-galactosidase (GH43) (2)
